L-proline biosynthesis in Fictibacillus enclensis

Class: Amino-acid biosynthesis. Proteins placed by automatic annotation (unreviewed entries).

Sub-pathway: L-glutamate 5-semialdehyde from L-glutamate
Step 1 of 2: glutamate 5-kinase (EC 2.7.2.11). Genes: proB (AS030_15765, A0A0V8J5K5), proB (AS030_07720, A0A0V8JES0)
  L-glutamate + ATP = L-glutamyl 5-phosphate + ADP [RHEA:14877]
Step 2 of 2: glutamate-5-semialdehyde dehydrogenase (EC 1.2.1.41). Genes: proA (AS030_15760, A0A0V8J403), proA (AS030_07725, A0A0V8JEJ3)
  L-glutamate 5-semialdehyde + phosphate + NADP(+) = L-glutamyl 5-phosphate + NADPH + H(+) [RHEA:19541]

Sub-pathway: L-glutamate 5-semialdehyde from L-ornithine
Step 1 of 1: ornithine aminotransferase (EC 2.6.1.13). Genes: rocD (AS030_04515, A0A0V8JD43)
  a 2-oxocarboxylate + L-ornithine = L-glutamate 5-semialdehyde + an L-alpha-amino acid [RHEA:13877]

Sub-pathway: L-proline from L-glutamate 5-semialdehyde
Step 1 of 1: pyrroline-5-carboxylate reductase (EC 1.5.1.2). Genes: proC (AS030_12130, A0A0V8J8T3)
  L-proline + NAD(+) = (S)-1-pyrroline-5-carboxylate + NADH + 2 H(+) [RHEA:14105]
  L-proline + NADP(+) = (S)-1-pyrroline-5-carboxylate + NADPH + 2 H(+) [RHEA:14109]
Step 1 of 1: pyrroline-5-carboxylate reductase (EC 1.5.1.2). Genes: proC (AS030_07245, A0A0V8JE35), proC (AS030_09310, A0A0V8JGE7)
  L-proline + NADP(+) = (S)-1-pyrroline-5-carboxylate + NADPH + 2 H(+) [RHEA:14109]
  L-proline + NAD(+) = (S)-1-pyrroline-5-carboxylate + NADH + 2 H(+) [RHEA:14105]
